Organism: Amborella trichopoda
Source: MapMan bin assignment (PLAZA 5.0)

Genes assigned to this bin (1):
- ATR1149G030

MapMan bin: RNA processing > organelle machinery > pre-mRNA splicing > plastidial RNA splicing > splicing factor (HPE1)
Identifier: 16.11.4.1.6
Parent bin: RNA processing > organelle machinery > pre-mRNA splicing > plastidial RNA splicing
